Glycine, serine and threonine metabolism in Lelliottia amnigena
Subsystem of Lelliottia_amnigena_S22_bc22_testmultiplegenomes (TheMEMOLab/SalmonMicrobialGenomeAtlas_SMGA), a genome-scale metabolic model of Lelliottia amnigena. It holds 28 reactions and 39 genes.
The model file names no subsystems; reactions are grouped by the subsystem or pathway that their identifiers have in BiGG, VMH, KEGG or MetaCyc, so a group may be only a fragment of its pathway.

reaction | equation | compartment | EC | gene rule | PMID
R_rxn00166: D serine ammonia lyase | D-Serine -> Ammonium + Pyruvate | cytosol | 4.3.1.18 | Lelliottia_amnigena_S22_bc22__testmultiplegenomes.RAST.CDS.2333 | -
R_rxn00337: ATP L aspartate 4 phosphotransferase | ATP + L-Aspartate <-> ADP + 4-Phospho-L-aspartate | cytosol | 2.7.2.4 | Lelliottia_amnigena_S22_bc22__testmultiplegenomes.RAST.CDS.1693 or Lelliottia_amnigena_S22_bc22__testmultiplegenomes.RAST.CDS.2081 or Lelliottia_amnigena_S22_bc22__testmultiplegenomes.RAST.CDS.2503 | -
R_rxn01643: L Aspartate 4 semialdehyde NADP plus oxidoreductase phosphorylating | H+ + NADPH + 4-Phospho-L-aspartate -> Phosphate + NADP+ + L-Aspartate 4-semialdehyde | cytosol | 1.2.1.11 | Lelliottia_amnigena_S22_bc22__testmultiplegenomes.RAST.CDS.2720 | -
R_rxn01301: L Homoserine NAD plus oxidoreductase | NAD+ + L-Homoserine <-> H+ + NADH + L-Aspartate 4-semialdehyde | cytosol | 1.1.1.3 | Lelliottia_amnigena_S22_bc22__testmultiplegenomes.RAST.CDS.2503 or Lelliottia_amnigena_S22_bc22__testmultiplegenomes.RAST.CDS.1693 | -
R_rxn01302: L homoserine NADP plus oxidoreductase | NADP+ + L-Homoserine <-> H+ + NADPH + L-Aspartate 4-semialdehyde | cytosol | 1.1.1.3 | Lelliottia_amnigena_S22_bc22__testmultiplegenomes.RAST.CDS.1693 or Lelliottia_amnigena_S22_bc22__testmultiplegenomes.RAST.CDS.2503 | -
R_rxn00420: O phospho L serine phosphohydrolase | H2O + O-Phospho-L-serine -> Phosphate + L-Serine | cytosol | 3.1.3.3 | Lelliottia_amnigena_S22_bc22__testmultiplegenomes.RAST.CDS.1714 | -
R_rxn00165: L serine ammonia lyase | L-Serine -> Ammonium + Pyruvate | cytosol | 4.2.1.13, 4.3.1.17, 4.3.1.19 | ((Lelliottia_amnigena_S22_bc22__testmultiplegenomes.RAST.CDS.3386 or Lelliottia_amnigena_S22_bc22__testmultiplegenomes.RAST.CDS.4439 or Lelliottia_amnigena_S22_bc22__testmultiplegenomes.RAST.CDS.4440) and (Lelliottia_amnigena_S22_bc22__testmultiplegenomes.RAST.CDS.4440 or Lelliottia_amnigena_S22_bc22__testmultiplegenomes.RAST.CDS.3386 or Lelliottia_amnigena_S22_bc22__testmultiplegenomes.RAST.CDS.4439)) or (Lelliottia_amnigena_S22_bc22__testmultiplegenomes.RAST.CDS.3033 or Lelliottia_amnigena_S22_bc22__testmultiplegenomes.RAST.CDS.3032) or Lelliottia_amnigena_S22_bc22__testmultiplegenomes.RAST.CDS.2528 | -
R_rxn00692: 5 10 Methylenetetrahydrofolate glycine hydroxymethyltransferase | H2O + Glycine + 5,10-Methylenetetrahydrofolate <-> L-Serine + 5,6,7,8-Tetrahydrofolate | cytosol | 2.1.2.1 | Lelliottia_amnigena_S22_bc22__testmultiplegenomes.RAST.CDS.3682 | -
R_rxn01964: L serine hydro lyase adding 1 C indol 3 ylglycerol 3 phosphate L tryptophan and glyceraldehyde 3 phosphate forming | L-Serine + C'-(3-Indolyl)-glycerol 3-phosphate -> H2O + L-Tryptophan + Glyceraldehyde 3-phosphate | cytosol | 4.2.1.20 | Lelliottia_amnigena_S22_bc22__testmultiplegenomes.RAST.CDS.4631 and Lelliottia_amnigena_S22_bc22__testmultiplegenomes.RAST.CDS.4630 | -
R_rxn15167: L serine hydro lyase adding homocysteine L cystathionine forming | L-Homocysteine + L-Serine <-> H2O + L-Cystathionine | cytosol | 4.2.1.22 | Lelliottia_amnigena_S22_bc22__testmultiplegenomes.RAST.CDS.410 | -
R_rxn00742: L cystathionine cysteine lyase deaminating 2 oxobutanoate forming | H2O + L-Cystathionine -> Ammonium + L-Cysteine + 2-Oxobutanoate | cytosol | 4.4.1.1 | Lelliottia_amnigena_S22_bc22__testmultiplegenomes.RAST.CDS.411 | -
R_rxn06600: S aminomethyldihydrolipoylprotein 6S tetrahydrofolate aminomethyltransferase ammonia forming | 5,6,7,8-Tetrahydrofolate + S Aminomethyldihydrolipoylprotein -> Ammonium + 5,10-Methylenetetrahydrofolate + Dihydrolipolprotein | cytosol | 2.1.2.10 | Lelliottia_amnigena_S22_bc22__testmultiplegenomes.RAST.CDS.3297 and (Lelliottia_amnigena_S22_bc22__testmultiplegenomes.RAST.CDS.3296 or Lelliottia_amnigena_S22_bc22__testmultiplegenomes.RAST.CDS.3295) | -
R_rxn06493: dihydrolipoylprotein NAD plus oxidoreductase | NAD+ + Dihydrolipolprotein <-> H+ + NADH + Lipoylprotein | cytosol | 1.8.1.4 | Lelliottia_amnigena_S22_bc22__testmultiplegenomes.RAST.CDS.1580 | -
R_rxn06377: glycine lipoylprotein oxidoreductase decarboxylating and acceptor aminomethylating | H+ + Glycine + Lipoylprotein -> CO2 + S Aminomethyldihydrolipoylprotein | cytosol | 1.4.4.2 | Lelliottia_amnigena_S22_bc22__testmultiplegenomes.RAST.CDS.3298 | -
R_rxn01011: D Glycerate NAD plus 2 oxidoreductase | NAD+ + glyc_R <-> H+ + NADH + Hydroxypyruvate | cytosol | 1.1.1.26, 1.1.1.29, 1.1.1.81 | Lelliottia_amnigena_S22_bc22__testmultiplegenomes.RAST.CDS.704 | -
R_rxn01102: ATP R glycerate 3 phosphotransferase | ATP + glyc_R -> H+ + ADP + 3-Phospho-D-glycerate | cytosol | 2.7.1.31 | Lelliottia_amnigena_S22_bc22__testmultiplegenomes.RAST.CDS.3399 | -
R_rxn01101: 3 Phospho D glycerate NAD plus 2 oxidoreductase | NAD+ + 3-Phospho-D-glycerate <-> H+ + NADH + 3-Phosphohydroxypyruvate | cytosol | 1.1.1.95 | Lelliottia_amnigena_S22_bc22__testmultiplegenomes.RAST.CDS.3288 | -
R_rxn02914: 3 Phosphoserine 2 oxoglutarate aminotransferase | 2-Oxoglutarate + O-Phospho-L-serine <-> L-Glutamate + 3-Phosphohydroxypyruvate | cytosol | 2.6.1.52 | Lelliottia_amnigena_S22_bc22__testmultiplegenomes.RAST.CDS.842 | -
R_rxn01300: ATP L homoserine O phosphotransferase | ATP + L-Homoserine -> H+ + ADP + O-Phospho-L-homoserine | cytosol | 2.7.1.39 | Lelliottia_amnigena_S22_bc22__testmultiplegenomes.RAST.CDS.1692 | -
R_rxn01069: O phospho L homoserine phosphate lyase adding waterL threonine forming | H2O + O-Phospho-L-homoserine -> Phosphate + L-Threonine | cytosol | 4.2.3.1, 4.2.99.2 | Lelliottia_amnigena_S22_bc22__testmultiplegenomes.RAST.CDS.1691 | -
R_rxn00541: L threonine acetaldehyde lyase glycine forming | L-Threonine <-> Acetaldehyde + Glycine | cytosol | 4.1.2.5 | Lelliottia_amnigena_S22_bc22__testmultiplegenomes.RAST.CDS.887 | -
R_rxn04142: L Allothreonine acetaldehyde lyase | L-Allo-threonine <-> Acetaldehyde + Glycine | cytosol | 4.1.2.48, 4.1.2.49, 4.1.2.5 | Lelliottia_amnigena_S22_bc22__testmultiplegenomes.RAST.CDS.887 | -
R_rxn00274: Acetyl CoA glycine C acetyltransferase | Acetyl-CoA + Glycine -> CoA + L-2-Amino-3-oxobutanoate | cytosol | 2.3.1.29 | Lelliottia_amnigena_S22_bc22__testmultiplegenomes.RAST.CDS.2209 or Lelliottia_amnigena_S22_bc22__testmultiplegenomes.RAST.CDS.2208 | -
R_rxn01068: L threonine NAD plus oxidoreductase | NAD+ + L-Threonine <-> H+ + NADH + L-2-Amino-3-oxobutanoate | cytosol | 1.1.1.103 | Lelliottia_amnigena_S22_bc22__testmultiplegenomes.RAST.CDS.2207 | -
R_rxn00599: succinyl CoA glycine C succinyltransferase decarboxylating | H+ + Glycine + Succinyl-CoA -> CO2 + 5-Amino-4-oxopentanoate + CoA | cytosol | 2.3.1.37 | unknown gene | -
R_rxn00737: L threonine ammonia lyase 2 oxobutanoate forming | L-Threonine -> Ammonium + 2-Oxobutanoate | cytosol | 4.3.1.19 | (Lelliottia_amnigena_S22_bc22__testmultiplegenomes.RAST.CDS.3032 or Lelliottia_amnigena_S22_bc22__testmultiplegenomes.RAST.CDS.3033) or Lelliottia_amnigena_S22_bc22__testmultiplegenomes.RAST.CDS.2528 | -
R_rxn01833: aminoacetone oxygen oxidoreductasedeaminating | H2O + O2 + Aminoacetone -> Ammonium + Hydrogen peroxide + Methylglyoxal | cytosol | 1.4.3.21, 1.4.3.4 | Lelliottia_amnigena_S22_bc22__testmultiplegenomes.RAST.CDS.758 | -
R_rxn10770: R08557 | NAD+ + Choline <-> H+ + NADH + Betaine aldehyde | cytosol | 1.1.1.1 | Lelliottia_amnigena_S22_bc22__testmultiplegenomes.RAST.CDS.4537 or Lelliottia_amnigena_S22_bc22__testmultiplegenomes.RAST.CDS.4536 or Lelliottia_amnigena_S22_bc22__testmultiplegenomes.RAST.CDS.2179 or Lelliottia_amnigena_S22_bc22__testmultiplegenomes.RAST.CDS.460 or Lelliottia_amnigena_S22_bc22__testmultiplegenomes.RAST.CDS.461 or Lelliottia_amnigena_S22_bc22__testmultiplegenomes.RAST.CDS.2933 | -

Genes: Lelliottia_amnigena_S22_bc22__testmultiplegenomes.RAST.CDS.3386, Lelliottia_amnigena_S22_bc22__testmultiplegenomes.RAST.CDS.4439, Lelliottia_amnigena_S22_bc22__testmultiplegenomes.RAST.CDS.4440, Lelliottia_amnigena_S22_bc22__testmultiplegenomes.RAST.CDS.3033, Lelliottia_amnigena_S22_bc22__testmultiplegenomes.RAST.CDS.3032, Lelliottia_amnigena_S22_bc22__testmultiplegenomes.RAST.CDS.2528, Lelliottia_amnigena_S22_bc22__testmultiplegenomes.RAST.CDS.2333, Lelliottia_amnigena_S22_bc22__testmultiplegenomes.RAST.CDS.2209, Lelliottia_amnigena_S22_bc22__testmultiplegenomes.RAST.CDS.2208, Lelliottia_amnigena_S22_bc22__testmultiplegenomes.RAST.CDS.1693, Lelliottia_amnigena_S22_bc22__testmultiplegenomes.RAST.CDS.2081, Lelliottia_amnigena_S22_bc22__testmultiplegenomes.RAST.CDS.2503, Lelliottia_amnigena_S22_bc22__testmultiplegenomes.RAST.CDS.1714, Lelliottia_amnigena_S22_bc22__testmultiplegenomes.RAST.CDS.887, Lelliottia_amnigena_S22_bc22__testmultiplegenomes.RAST.CDS.3682, Lelliottia_amnigena_S22_bc22__testmultiplegenomes.RAST.CDS.411, Lelliottia_amnigena_S22_bc22__testmultiplegenomes.RAST.CDS.704, Lelliottia_amnigena_S22_bc22__testmultiplegenomes.RAST.CDS.2207, Lelliottia_amnigena_S22_bc22__testmultiplegenomes.RAST.CDS.1691, Lelliottia_amnigena_S22_bc22__testmultiplegenomes.RAST.CDS.3288, Lelliottia_amnigena_S22_bc22__testmultiplegenomes.RAST.CDS.3399, Lelliottia_amnigena_S22_bc22__testmultiplegenomes.RAST.CDS.1692, Lelliottia_amnigena_S22_bc22__testmultiplegenomes.RAST.CDS.2720, Lelliottia_amnigena_S22_bc22__testmultiplegenomes.RAST.CDS.758, Lelliottia_amnigena_S22_bc22__testmultiplegenomes.RAST.CDS.4631, Lelliottia_amnigena_S22_bc22__testmultiplegenomes.RAST.CDS.4630, Lelliottia_amnigena_S22_bc22__testmultiplegenomes.RAST.CDS.842, Lelliottia_amnigena_S22_bc22__testmultiplegenomes.RAST.CDS.3298, Lelliottia_amnigena_S22_bc22__testmultiplegenomes.RAST.CDS.1580, Lelliottia_amnigena_S22_bc22__testmultiplegenomes.RAST.CDS.3297, Lelliottia_amnigena_S22_bc22__testmultiplegenomes.RAST.CDS.3296, Lelliottia_amnigena_S22_bc22__testmultiplegenomes.RAST.CDS.3295, Lelliottia_amnigena_S22_bc22__testmultiplegenomes.RAST.CDS.4537, Lelliottia_amnigena_S22_bc22__testmultiplegenomes.RAST.CDS.4536, Lelliottia_amnigena_S22_bc22__testmultiplegenomes.RAST.CDS.2179, Lelliottia_amnigena_S22_bc22__testmultiplegenomes.RAST.CDS.460, Lelliottia_amnigena_S22_bc22__testmultiplegenomes.RAST.CDS.461, Lelliottia_amnigena_S22_bc22__testmultiplegenomes.RAST.CDS.2933, Lelliottia_amnigena_S22_bc22__testmultiplegenomes.RAST.CDS.410